Oxylipin biosynthesis in Capsicum baccatum

Class: Lipid metabolism. Proteins placed by automatic annotation (unreviewed entries).

Member: linoleate 9S-lipoxygenase (EC 1.13.11.58). Genes: CQW23_19042 (A0A2G2W4P0), CQW23_15243 (A0A2G2WLG9)
  (9Z,12Z)-octadecadienoate + O2 = (9S)-hydroperoxy-(10E,12Z)-octadecadienoate [RHEA:30291]
Other members. Genes: CQW23_26070 (A0A2G2VMR9), CQW23_26615 (A0A2G2VPA7), CQW23_22363 (A0A2G2W0N1), CQW23_22362 (A0A2G2W0S5), CQW23_20174 (A0A2G2W7V8), CQW23_20178 (A0A2G2W7X7), CQW23_20173 (A0A2G2W7Z7), CQW23_20176 (A0A2G2W806), CQW23_11477 (A0A2G2WQ11), CQW23_00040 (A0A2G2XJN2), CQW23_00042 (A0A2G2XJN3), CQW23_01567 (A0A2G2XNY4), CQW23_01562 (A0A2G2XP18), CQW23_01564 (A0A2G2XPC1)
